AMP biosynthesis via de novo pathway in Gallibacterium genomosp. 3

Class: Purine metabolism. Proteins placed by automatic annotation (unreviewed entries).

Sub-pathway: AMP from IMP
Step 1 of 2: adenylosuccinate synthase (EC 6.3.4.4). Genes: purA (QV01_05670, A0A1A7NR73)
  IMP + L-aspartate + GTP = N(6)-(1,2-dicarboxyethyl)-AMP + GDP + phosphate + 2 H(+) [RHEA:15753]
Step 2 of 2: adenylosuccinate lyase (EC 4.3.2.2). Genes: QV01_03825 (A0A1A7NTC7)
  (2S)-2-[5-amino-1-(5-phospho-beta-D-ribosyl)imidazole-4-carboxamido]succinate = 5-amino-1-(5-phospho-beta-D-ribosyl)imidazole-4-carboxamide + fumarate [RHEA:23920]
  N(6)-(1,2-dicarboxyethyl)-AMP = fumarate + AMP [RHEA:16853]
